EMBL GEMs Thermus thermophilus HB8: Transport, extracellular
Organism: Thermus thermophilus HB8
21 reactions and 11 genes.
The model file names no subsystems; reactions are grouped by the subsystem or pathway that their identifiers have in BiGG, VMH, KEGG or MetaCyc, so a group may be only a fragment of its pathway.

1. Acetaldehyde reversible transport
   Acetaldehyde [extracellular space] ⇌ Acetaldehyde [cytosol]
   Genes: none (spontaneous)

2. L alanine reversible transport via proton symport
   L-Alanine [extracellular space] + H+ [extracellular space] ⇌ L-Alanine [cytosol] + H+ [cytosol]
   Genes: YP_144969.1

3. Alanine-Sodium symporter
   L-Alanine [extracellular space] + Sodium [extracellular space] → L-Alanine [cytosol] + Sodium [cytosol]
   Genes: YP_144969.1

4. Benzoate transport (diffusion)
   Benzoate [extracellular space] ⇌ Benzoate [cytosol]
   Genes: none (spontaneous)

5. CO2 transporter via diffusion
   CO2 [extracellular space] ⇌ CO2 [cytosol]
   Genes: none (spontaneous)

6. Deoxyribose transport via ABC system
   ATP [cytosol] + H2O [cytosol] + Deoxyribose [extracellular space] → ADP [cytosol] + H+ [cytosol] + Phosphate [cytosol] + Deoxyribose [cytosol]

7. Ethanolamine transport via diffusion  extracellular
   Ethanolamine [extracellular space] ⇌ Ethanolamine [cytosol]

8. Ethanol reversible transport
   Ethanol [extracellular space] ⇌ Ethanol [cytosol]

9. Glycine reversible transport via proton symport
   Glycine [extracellular space] + H+ [extracellular space] ⇌ Glycine [cytosol] + H+ [cytosol]
   Genes: YP_144969.1

10. H2O transport via diffusion
   H2O [extracellular space] ⇌ H2O [cytosol]
   Genes: none (spontaneous)

11. H2St
   Hydrogen sulfide [extracellular space] ⇌ Hydrogen sulfide [cytosol]
   Genes: none (spontaneous)

12. L-idonate transport via proton symport, reversible, EC 3.6.3
   H+ [extracellular space] + L-Idonate [extracellular space] ⇌ H+ [cytosol] + L-Idonate [cytosol]

13. Potassium reversible transport  via proton symport
   H+ [extracellular space] + Potassium [extracellular space] → H+ [cytosol] + Potassium [cytosol]
   Genes: YP_144088.1 or YP_144439.1

14. L lactate reversible transport via proton symport
   H+ [extracellular space] + L-Lactate [extracellular space] ⇌ H+ [cytosol] + L-Lactate [cytosol]
   Genes: YP_143617.1

15. LYStiDF
   L-Lysine [extracellular space] ⇌ L-Lysine [cytosol]

16. Maltotetraose transport via ABC system, EC 3.6.3
   ATP [cytosol] + H2O [cytosol] + Maltotetraose [extracellular space] → ADP [cytosol] + H+ [cytosol] + Maltotetraose [cytosol] + Phosphate [cytosol]
   Genes: YP_144916.1 and YP_144917.1 and YP_144918.1

17. Sodium proton antiporter  HNA is 11
   Sodium [cytosol] + H+ [extracellular space] → H+ [cytosol] + Sodium [extracellular space]
   Genes: YP_143310.1 or YP_144742.1

18. Ammonia reversible transport
   Ammonium [extracellular space] ⇌ Ammonium [cytosol]
   Genes: YP_143322.1 (can also be spontaneous)

19. O2 transport  diffusion
   O2 [extracellular space] ⇌ O2 [cytosol]
   Genes: none (spontaneous)

20. Pyruvate transport in via proton symport
   H+ [extracellular space] + Pyruvate [extracellular space] ⇌ H+ [cytosol] + Pyruvate [cytosol]
   Genes: YP_143617.1

21. Spermidine transport out via proton antiport
   Spermidine [cytosol] + H+ [extracellular space] → H+ [cytosol] + Spermidine [extracellular space]
   Genes: YP_143529.1